GMP biosynthesis in Tunturiibacter empetritectus

Class: Purine metabolism. Proteins placed by automatic annotation (unreviewed entries).

Sub-pathway: GMP from XMP (L-Gln route)
Step 1 of 1: GMP synthase (glutamine-hydrolyzing) (EC 6.3.5.2). Genes: guaA (HDF08_000510, A0A852V6A3)
  XMP + L-glutamine + ATP + H2O = GMP + L-glutamate + AMP + diphosphate + 2 H(+) [RHEA:11680]
